UDP-N-acetyl-D-galactosamine biosynthesis III in Chordaria linearis
Subsystem of 16bestgem Chordaria linearis, a genome-scale metabolic model of Chordaria linearis. It holds 3 reactions and 12 genes.

reaction | equation | compartment | EC | gene rule | PMID
beta-D-Glucose 6-phosphate ketol-isomerase | α-D-glucose 6-phosphate ⇌ β-D-fructofuranose 6-phosphate | cytosol | - | (C_linearis_contig20_5061_1) or (C_linearis_contig2_4957_1) or (C_linearis_contig38_9451_1) or (C_linearis_contig38_9451_1 and C_linearis_contig20_5061_1) or (C_linearis_contig2_4729_1) | -
D-fructose-6-phosphate amidotransferase | β-D-fructofuranose 6-phosphate + L-glutamine ⇌ D-glucosamine 6-phosphate + L-glutamate | cytosol | - | (C_linearis_contig25_6288_1) or (C_linearis_contig4_9835_1) or (C_linearis_contig83_16059_1) or (C_linearis_contig21_5386_1) or (C_linearis_contig100_683_1 and C_linearis_contig83_16059_1 and C_linearis_contig4_9835_1) or (C_linearis_contig100_683_1 and C_linearis_contig83_16059_1) | -
RXN-13760 | UTP + N-acetyl-α-D-galactosamine 1-phosphate + H+ → diphosphate + UDP-N-acetyl-α-D-galactosamine | cytosol | - | (C_linearis_contig16_3631_1) or (C_linearis_contig55_12481_1) or (C_linearis_contig60_13318_1) or (C_linearis_contig55_12481_1 and C_linearis_contig16_3631_1) | -